Pathway: Vitamin B6 metabolism - Moraxella bovis
KEGG pathway mboi00750
Organism: Moraxella bovis (Prokaryotes > Bacteria > other Gammaproteobacteria > Moraxella)
Genes are placed on KEGG's reference pathway by orthology. The organism may not use every step.
Class: Metabolism > Metabolism of cofactors and vitamins

Pyridoxal phosphate biosynthesis, erythrose-4P => pyridoxal-P (module M00124, partly present):
1) D-Erythrose 4-phosphate <=> 4-Phospho-D-erythronate. Reaction R01825. No gene is listed for this step.
2) 4-Phospho-D-erythronate <=> 2-Oxo-3-hydroxy-4-phosphobutanoate. 4-Phospho-D-erythronate + NAD+ <=> 2-Oxo-3-hydroxy-4-phosphobutanoate + NADH + H+ (R04210, EC 1.1.1.290). Catalysed by erythronate-4-phosphate dehydrogenase: DQF64_11190.
3) 2-Oxo-3-hydroxy-4-phosphobutanoate <=> O-Phospho-4-hydroxy-L-threonine. O-Phospho-4-hydroxy-L-threonine + 2-Oxoglutarate <=> 2-Oxo-3-hydroxy-4-phosphobutanoate + L-Glutamate (R05085, EC 2.6.1.52). Catalysed by phosphoserine aminotransferase: DQF64_08505.
4) O-Phospho-4-hydroxy-L-threonine => 2-Amino-3-oxo-4-phosphonooxybutyrate. O-Phospho-4-hydroxy-L-threonine + NAD+ <=> 2-Amino-3-oxo-4-phosphonooxybutyrate + NADH + H+ (R05681, EC 1.1.1.262). Catalysed by 4-hydroxythreonine-4-phosphate dehydrogenase: pdxA (DQF64_07065).
5) 2-Amino-3-oxo-4-phosphonooxybutyrate => 3-Amino-2-oxopropyl phosphate. 2-Amino-3-oxo-4-phosphonooxybutyrate <=> 3-Amino-2-oxopropyl phosphate + CO2 (R07406, EC 1.1.1.262). Catalysed by 4-hydroxythreonine-4-phosphate dehydrogenase: pdxA.
6) 3-Amino-2-oxopropyl phosphate => Pyridoxine phosphate. 3-Amino-2-oxopropyl phosphate + 1-Deoxy-D-xylulose 5-phosphate <=> Pyridoxine phosphate + Orthophosphate + 2 H2O (R05838, EC 2.6.99.2). Catalysed by pyridoxine 5-phosphate synthase: DQF64_01130.
7) Pyridoxine phosphate => Pyridoxal phosphate. Pyridoxine phosphate + Oxygen <=> Hydrogen peroxide + Pyridoxal phosphate (R00278, EC 1.4.3.5). Catalysed by pyridoxamine 5'-phosphate oxidase: pdxH (DQF64_05030).

Further reactions:
O-Phospho-4-hydroxy-L-threonine => 4-Hydroxy-L-threonine. O-Phospho-4-hydroxy-L-threonine + H2O <=> 4-Hydroxy-L-threonine + Orthophosphate (R05086, EC 4.2.3.1). Catalysed by threonine synthase: DQF64_14350.
Pyridoxine <=> Pyridoxal. Pyridoxine + Oxygen <=> Pyridoxal + Hydrogen peroxide (R01711, EC 1.4.3.5). Catalysed by pyridoxamine 5'-phosphate oxidase: pdxH.
Pyridoxamine phosphate => Pyridoxal phosphate. Pyridoxamine phosphate + H2O + Oxygen <=> Pyridoxal phosphate + Ammonia + Hydrogen peroxide (R00277, EC 1.4.3.5). Catalysed by pyridoxamine 5'-phosphate oxidase: pdxH.
Pyridoxamine <=> Pyridoxal. Pyridoxamine + H2O + Oxygen <=> Pyridoxal + Ammonia + Hydrogen peroxide (R01710, EC 1.4.3.5). Catalysed by pyridoxamine 5'-phosphate oxidase: pdxH.
